Organism: Trochodendron aralioides
Source: MapMan bin assignment (PLAZA 5.0)

Genes assigned to this bin (1):
- TAR633G0118

MapMan bin: Protein biosynthesis > organelle machinery > plastidial ribosome > small ribosomal subunit proteome > component psRPS7
Identifier: 17.7.2.2.7
Parent bin: Protein biosynthesis > organelle machinery > plastidial ribosome > small ribosomal subunit proteome
